# Glutathione metabolism - Bacteroides xylanisolvens
KEGG pathway bxy00480
Organism: Bacteroides xylanisolvens (Prokaryotes > Bacteria > Bacteroidota > Bacteroides)
Genes are placed on KEGG's reference pathway by orthology. The organism may not use every step.
Class: Metabolism > Metabolism of other amino acids

[Reactions]
- Glutathione => Glutathione disulfide. Hydrogen peroxide + 2 Glutathione <=> Glutathione disulfide + 2 H2O (R00274, EC 1.11.1.9). Catalysed by glutathione peroxidase: BXY_30850.
- NADP+ => NADPH. Isocitrate + NADP+ <=> 2-Oxoglutarate + CO2 + NADPH + H+ (R00267, EC 1.1.1.42). Catalysed by isocitrate dehydrogenase: BXY_12320.
- NADP+ => NADPH. 6-Phospho-D-gluconate + NADP+ <=> D-Ribulose 5-phosphate + CO2 + NADPH + H+ (R01528, EC 1.1.1.44). Catalysed by 6-phosphogluconate dehydrogenase: BXY_08910.
- NADP+ => NADPH. beta-D-Glucose 6-phosphate + NADP+ <=> D-Glucono-1,5-lactone 6-phosphate + NADPH + H+ (R02736, EC 1.1.1.363, 1.1.1.49). Catalysed by glucose-6-phosphate 1-dehydrogenase: BXY_08900.
